One subsystem of EMBL GEMs Pontibacter ummariensis NKM1, a genome-scale metabolic model of Pontibacter ummariensis NKM1: 11 reactions and 16 genes.
The model file names no subsystems; reactions are grouped by the subsystem or pathway that their identifiers have in BiGG, VMH, KEGG or MetaCyc, so a group may be only a fragment of its pathway.

- Nicotinamide adenine dinucleotide phosphate + D-Serine <-> 2-Aminomalonate semialdehyde + H+ + Nicotinamide adenine dinucleotide phosphate - reduced in the cytosol. D-serine dehydrogenase, encoded by WP_089318746.1.
- Nicotinamide adenine dinucleotide phosphate + L-Serine <-> 2-Aminomalonate semialdehyde + H+ + Nicotinamide adenine dinucleotide phosphate - reduced in the cytosol. L-serine dehydrogenase (EC 1.1.1.276), encoded by WP_089318227.1 or WP_089318746.1.
- ATP + (R)-Glycerate -> D-Glycerate 2-phosphate + ADP + H+ in the cytosol. Glycerate kinase (EC 2.7.1.31), no gene assigned.
- 3-Phospho-D-glycerate + Nicotinamide adenine dinucleotide -> 3-Phosphohydroxypyruvate + H+ + Nicotinamide adenine dinucleotide - reduced in the cytosol. Phosphoglycerate dehydrogenase (EC 1.1.1.95), encoded by WP_089319535.1 or WP_089321455.1.
- 3-Phosphohydroxypyruvate + L-Glutamate -> 2-Oxoglutarate + O-Phospho-L-serine in the cytosol. Phosphoserine transaminase (EC 2.6.1.52), encoded by WP_089318793.1 or WP_089319536.1.
- H2O + O-Phospho-L-serine -> Phosphate + L-Serine in the cytosol. Phosphoserine phosphatase (L-serine) (EC 3.1.3.3), encoded by WP_089317765.1 or WP_089318963.1.
- L-Serine + 5,6,7,8-Tetrahydrofolate <-> Glycine + H2O + 5,10-Methylenetetrahydrofolate in the cytosol. Glycine hydroxymethyltransferase, reversible (EC 2.1.2.1), encoded by WP_089318009.1.
- Acetyl-CoA + Glycine <-> L-2-Amino-3-oxobutanoate + Coenzyme A in the cytosol. Glycine C-acetyltransferase (EC 2.3.1.37), encoded by WP_089319879.1 or WP_089320857.1.
- L-Serine -> Ammonium + Pyruvate in the cytosol. L-serine deaminase (EC 4.3.1.19), encoded by WP_089321867.1 or (WP_089317623.1 and WP_089318154.1).
- H2O + O2 + Sarcosine -> Formaldehyde + Glycine + Hydrogen peroxide in the cytosol. Sarcosine oxidase (EC 1.5.3.1), encoded by WP_089320189.1.
- Nicotinamide adenine dinucleotide + L-Threonine -> L-2-Amino-3-oxobutanoate + H+ + Nicotinamide adenine dinucleotide - reduced in the cytosol. L-threonine dehydrogenase (EC 1.1.1.103), encoded by WP_089319722.1.

Genes: WP_089318746.1, WP_089318009.1, WP_089319879.1, WP_089320857.1, WP_089318227.1, WP_089319535.1, WP_089321455.1, WP_089318793.1, WP_089319536.1, WP_089317765.1, WP_089318963.1, WP_089320189.1, WP_089321867.1, WP_089317623.1, WP_089318154.1, WP_089319722.1

Subsystem: Glycine and Serine Metabolism